Biotin metabolism - Blattabacterium sp. BPLAN (Periplaneta americana)
KEGG pathway bpi00780
Organism: Blattabacterium sp. BPLAN (Periplaneta americana) (Prokaryotes > Bacteria > Bacteroidota > Blattabacterium)
Projected from a reference pathway through KEGG orthologs, so not all of it need apply to this organism.
Class: Metabolism > Metabolism of cofactors and vitamins

Biotin (vitamin H or vitamin B7) is the essential cofactor of biotin-dependent carboxylases, such as pyruvate carboxylase and acetyl-CoA carboxylase. Mammals cannot synthesize biotin, while in bacteria, fungi, and plants it is synthesized from pimelate thioester through different pathways. In E. coli and many organisms, pimelate thioester is derived from malonyl-ACP. The pathway starts with the methylation to malonyl-ACP methyl ester, followed by the fatty acid chain elongation cycle to form pimeloyl-ACP methyl ester, which is then demethylated to form pimeloyl-ACP. Pimeloyl-ACP is converted to biotin through the final four steps in the biotin bicyclic ring assembly, which are conserved among biotin-producing organisms. In B. subtilis, biotin is derived from pimeloyl-ACP formed by oxidative cleavage of long-chain acyl-ACPs. Some bacteria synthesize biotin from pimeloyl-CoA derived from pimelate. Biotin is covalently attached to biotin-dependent carboxylase by biotin protein ligase, also known as holocarboxylase synthase in mammals, to form an active holocarboxylase. After degradation of the biotinylated carboxylase into biocytin, it is further degraded by biotinidase to release free biotin, which is recycled in holocarboxylase synthesis. Biotin is catabolized by beta-oxidation of the valeric acid side chain or oxidation of sulfur in the heterocyclic ring.

Pimeloyl-ACP biosynthesis, BioC-BioH pathway, malonyl-ACP => pimeloyl-ACP (module M00572, partly present):
(1) Malonyl-[acyl-carrier protein] => Malonyl-[acp] methyl ester. Reaction R09543. No gene is listed for this step.
(2) Malonyl-[acp] methyl ester => 3-Ketoglutaryl-[acp] methyl ester. Malonyl-[acp] methyl ester + Malonyl-[acyl-carrier protein] <=> 3-Ketoglutaryl-[acp] methyl ester + CO2 + Acyl-carrier protein (R10115, EC 2.3.1.179). Catalysed by 3-oxoacyl-[acyl-carrier-protein] synthase II: fabF (BPLAN_555).
(3) 3-Ketoglutaryl-[acp] methyl ester => 3-Hydroxyglutaryl-[acp] methyl ester. 3-Ketoglutaryl-[acp] methyl ester + NADPH + H+ <=> 3-Hydroxyglutaryl-[acp] methyl ester + NADP+ (R10116, EC 1.1.1.100). Catalysed by 3-oxoacyl-[acyl-carrier protein] reductase: fabG (BPLAN_576).
(4) 3-Hydroxyglutaryl-[acp] methyl ester => Enoylglutaryl-[acp] methyl ester. Reaction R10117. No gene is listed for this step.
(5) Enoylglutaryl-[acp] methyl ester => Glutaryl-[acp] methyl ester. Enoylglutaryl-[acp] methyl ester + NADPH + H+ <=> Glutaryl-[acp] methyl ester + NADP+ (R10118, EC 1.3.1.10). Catalysed by enoyl-[acyl-carrier protein] reductase I: fabI (BPLAN_294).
(6) Glutaryl-[acp] methyl ester => 3-Ketopimeloyl-[acp] methyl ester. Glutaryl-[acp] methyl ester + Malonyl-[acyl-carrier protein] <=> 3-Ketopimeloyl-[acp] methyl ester + CO2 + Acyl-carrier protein (R10119, EC 2.3.1.179). Catalysed by 3-oxoacyl-[acyl-carrier-protein] synthase II: fabF.
(7) 3-Ketopimeloyl-[acp] methyl ester => 3-Hydroxypimeloyl-[acp] methyl ester. 3-Ketopimeloyl-[acp] methyl ester + NADPH + H+ <=> 3-Hydroxypimeloyl-[acp] methyl ester + NADP+ (R10120, EC 1.1.1.100). Catalysed by 3-oxoacyl-[acyl-carrier protein] reductase: fabG.
(8) 3-Hydroxypimeloyl-[acp] methyl ester => Enoylpimeloyl-[acp] methyl ester. Reaction R10121. No gene is listed for this step.
(9) Enoylpimeloyl-[acp] methyl ester => Pimeloyl-[acyl-carrier protein] methyl ester. Enoylpimeloyl-[acp] methyl ester + NADPH + H+ <=> Pimeloyl-[acyl-carrier protein] methyl ester + NADP+ (R10122, EC 1.3.1.10). Catalysed by enoyl-[acyl-carrier protein] reductase I: fabI.
(10) Pimeloyl-[acyl-carrier protein] methyl ester => Pimeloyl-[acyl-carrier protein]. Reaction R09725. No gene is listed for this step.

Further reactions:
- Biotin => Biotinyl-5'-AMP. ATP + Biotin <=> Diphosphate + Biotinyl-5'-AMP (R01074, EC 6.3.4.15). Catalysed by BirA family transcriptional regulator, biotin operon repressor / biotin---[acetyl-CoA-carboxylase] ligase: birA (BPLAN_415).
- Biotinyl-5'-AMP => Holo-[carboxylase]. Biotinyl-5'-AMP + Apo-[carboxylase] <=> AMP + Holo-[carboxylase] (R05145, EC 6.3.4.15). Catalysed by BirA family transcriptional regulator, biotin operon repressor / biotin---[acetyl-CoA-carboxylase] ligase: birA.
